Sec pathway in Thermovirga lienii DSM 17291

Genome GCF_000233775.1 (Synergistota); 6 of 9 orthologous groups present.

- SecA, Preprotein translocase subunit SecA (COG0653): TLIE_RS06885 (WP_014163475.1, 895 aa)
- SecE, Preprotein translocase subunit SecE (COG0690): TLIE_RS02250 (WP_014162599.1, 60 aa)
- SecY, Preprotein translocase subunit SecY (COG0201): TLIE_RS03415 (WP_014162820.1, 431 aa)
- Srp, Signal recognition particle GTPase Srp/Ffh (COG0541): TLIE_RS07390 (WP_014163563.1, 446 aa)
- FtsY, Signal recognition particle GTPase FtsY (COG0552): TLIE_RS05595 (WP_014163231.1, 302 aa)
- YidC, Membrane protein insertase Oxa1/YidC/SpoIIIJ (COG0706): TLIE_RS03640 (WP_014162866.1, 260 aa)
Not found in this genome: SecB (COG1952), SecG (COG1314), Oxa1 (COG1422)
